A pathway in Equus caballus.

Interactions:
- (TGFA, EGF) binds ERBB3 {P at Tyr1289}:EGFR complex (PMID 19419954)
- (TGFA, EGF) binds ERBB2:EGFR complex
- (TGFA, EGF) binds 2xEGFR complex
- ERBB3 {P at Tyr1289}:EGFR complex leads to GAB1
- ERBB3 {P at Tyr1289}:EGFR complex leads to (PLCG1, PLCG2)
- ERBB3 {P at Tyr1289}:EGFR complex leads to (JAK1 {P at Tyr1035, P at Tyr1034}, JAK2 {P at Tyr1007, P at Tyr1008})
- GAB1 leads to PIK3CA:PIK3R3:PIK3R1:PIK3CD {P at Tyr524, P at Ser1039}:PIK3CB {P at Ser1070}:PIK3R2 {P at Ser608, P at Tyr605} complex
- PIK3CA:PIK3R3:PIK3R1:PIK3CD {P at Tyr524, P at Ser1039}:PIK3CB {P at Ser1070}:PIK3R2 {P at Ser608, P at Tyr605} complex leads to PIP2
- PIP2 leads to PIP3
- PIP3 leads to PDPK1
- PDPK1 leads to (AKT1 {P at Thr308, P at Ser473}, AKT2 {P at Thr309}, AKT3 {P at Thr305})
- (AKT1 {P at Thr308, P at Ser473}, AKT2 {P at Thr309}, AKT3 {P at Thr305}) inhibits FOXO3 {P at Thr32, P at Ser253}
- (AKT1 {P at Thr308, P at Ser473}, AKT2 {P at Thr309}, AKT3 {P at Thr305}) inhibits GSK3B {P at Ser9}
- (AKT1 {P at Thr308, P at Ser473}, AKT2 {P at Thr309}, AKT3 {P at Thr305}) inhibits BAD {P at Ser99}
- (AKT1 {P at Thr308, P at Ser473}, AKT2 {P at Thr309}, AKT3 {P at Thr305}) leads to MTOR {P at Ser2448}
- FOXO3 {P at Thr32, P at Ser253} -> BCL2L11 [nucleus] (transcription/translation)
- BCL2L11 [nucleus] leads to Differentiation Growth Proliferation Survival Motility Angiogenesis [nucleus] (dashed line)
- GSK3B {P at Ser9} inhibits (CCND1 {P at Thr286}, MYC {P at Thr58})
- (CCND1 {P at Thr286}, MYC {P at Thr58}) leads to Differentiation Growth Proliferation Survival Motility Angiogenesis [nucleus] (dashed line)
- BAD {P at Ser99} leads to Differentiation Growth Proliferation Survival Motility Angiogenesis [nucleus] (dashed line)
- MTOR {P at Ser2448} leads to (RPS6KB1 {P at Thr412, P at Ser394}, RPS6KB2)
- MTOR {P at Ser2448} inhibits EIF4EBP1 {P at Ser65, P at Thr70, P at Thr37, P at Thr46}
- (RPS6KB1 {P at Thr412, P at Ser394}, RPS6KB2) leads to RPS6
- RPS6 leads to Protein synthesis (dashed line)
- Protein synthesis leads to Differentiation Growth Proliferation Survival Motility Angiogenesis [nucleus] (dashed line)
- EIF4EBP1 {P at Ser65, P at Thr70, P at Thr37, P at Thr46} leads to (EIF4E, EIF4E2)
- (EIF4E, EIF4E2) leads to Protein synthesis (dashed line)
- (PLCG1, PLCG2) leads to Diacylglycerol
- Diacylglycerol leads to PRKCA:PRKCB:PRKCG complex
- PRKCA:PRKCB:PRKCG complex leads to ARAF:BRAF:RAF1 {P at Thr491, P at Ser338} complex (dashed line)
- PRKCA:PRKCB:PRKCG complex leads to Differentiation Growth Proliferation Survival Motility Angiogenesis [nucleus] (dashed line)
- ARAF:BRAF:RAF1 {P at Thr491, P at Ser338} complex leads to (MAP2K1 {P at Ser222, P at Ser218}, MAP2K2 {P at Ser222, P at Ser226})
- (MAP2K1 {P at Ser222, P at Ser218}, MAP2K2 {P at Ser222, P at Ser226}) leads to (MAPK1 {P at Tyr187, P at Thr185}, MAPK3 {P at Tyr204, P at Thr202})
- (MAPK1 {P at Tyr187, P at Thr185}, MAPK3 {P at Tyr204, P at Thr202}) inhibits BCL2L11 {P at Ser69}
- (MAPK1 {P at Tyr187, P at Thr185}, MAPK3 {P at Tyr204, P at Thr202}) leads to Differentiation Growth Proliferation Survival Motility Angiogenesis [nucleus] (dashed line)
- BCL2L11 {P at Ser69} leads to BAX
- BCL2L11 {P at Ser69} inhibits (BCL2L1, BCL2)
- (BCL2L1, BCL2) inhibits BAX
- (JAK1 {P at Tyr1035, P at Tyr1034}, JAK2 {P at Tyr1007, P at Tyr1008}) leads to STAT3 {P at Tyr705}
- STAT3 {P at Tyr705} leads to STAT3 {P at Tyr705}:STAT3 {P at Tyr705, P at Ser727} complex
- STAT3 {P at Tyr705}:STAT3 {P at Tyr705, P at Ser727} complex leads to Differentiation Growth Proliferation Survival Motility Angiogenesis [nucleus] (dashed line)
- ERBB2:EGFR complex leads to GAB1
- ERBB2:EGFR complex leads to (PLCG1, PLCG2)
- ERBB2:EGFR complex leads to (JAK1 {P at Tyr1035, P at Tyr1034}, JAK2 {P at Tyr1007, P at Tyr1008})
- 2xEGFR complex leads to GAB1
- 2xEGFR complex leads to (PLCG1, PLCG2)
- 2xEGFR complex leads to (JAK1 {P at Tyr1035, P at Tyr1034}, JAK2 {P at Tyr1007, P at Tyr1008})
- (NRG1, NRG2) binds ERBB2:ERBB3 complex
- (NRG1, NRG2) binds ERBB3 {P at Tyr1289}:EGFR complex
- ERBB2:ERBB3 complex leads to GAB1
- ERBB2:ERBB3 complex leads to (SHC1, SHC2, SHC3, SHC4)
- (SHC1, SHC2, SHC3, SHC4) leads to GRB2
- GRB2 leads to (SOS2, SOS1)
- (SOS2, SOS1) leads to (KRAS {P}, HRAS {P}, NRAS {P}, MRAS {P}, RRAS {P}, RRAS2 {P})
- (KRAS {P}, HRAS {P}, NRAS {P}, MRAS {P}, RRAS {P}, RRAS2 {P}) leads to ARAF:BRAF:RAF1 {P at Thr491, P at Ser338} complex
- (PDGFA, PDGFB, PDGFC, PDGFD) modifies (PDGFRA, PDGFRB)
- (PDGFRA, PDGFRB) leads to (PLCG1, PLCG2)
- (PDGFRA, PDGFRB) leads to (SHC1, SHC2, SHC3, SHC4)
- HGF {+} modifies (ERBB3, MET)
- HGF {+} modifies MET
- (ERBB3, MET) leads to ERBB3 {P at Tyr1289}
- (ERBB3, MET) leads to GAB1
- (ERBB3, MET) leads to (SHC1, SHC2, SHC3, SHC4)
- MET leads to ERBB3 {P at Tyr1289}
- FGF2 modifies (FGFR2, FGFR3)
- (FGFR2, FGFR3) leads to (PLCG1, PLCG2)
- (FGFR2, FGFR3) leads to (SHC1, SHC2, SHC3, SHC4)
- IGF1 modifies IGF1R
- IGF1R leads to (PLCG1, PLCG2)
- IGF1R leads to (SHC1, SHC2, SHC3, SHC4)
- GAS6 modifies AXL {+}
- AXL {+} leads to [Epithelial-mesenchymal transition] (dashed line)
- [Epithelial-mesenchymal transition] leads to Differentiation Growth Proliferation Survival Motility Angiogenesis [nucleus] (dashed line)
- VEGFA modifies KDR
- KDR leads to (PLCG1, PLCG2)
- KDR leads to (SHC1, SHC2, SHC3, SHC4)
- IL6 {+} modifies IL6R
- IL6R leads to [Epithelial-mesenchymal transition] (dashed line)
- EGFR leads to GAB1
- EGFR leads to (PLCG1, PLCG2)
- EGFR leads to (SHC1, SHC2, SHC3, SHC4)
- EGFR leads to (JAK1 {P at Tyr1035, P at Tyr1034}, JAK2 {P at Tyr1007, P at Tyr1008})
- Erlotinib inhibits EGFR
- Erlotinib inhibits 2xEGFR complex
- Gefitinib inhibits EGFR
- SRC leads to STAT3 {P at Tyr705, P at Ser727}
- STAT3 {P at Tyr705, P at Ser727} leads to STAT3 {P at Tyr705}:STAT3 {P at Tyr705, P at Ser727} complex
- PTEN inhibits PIP3
- NF1 {-} inhibits (KRAS {P}, HRAS {P}, NRAS {P}, MRAS {P}, RRAS {P}, RRAS2 {P})
- mitochondria leads to Differentiation Growth Proliferation Survival Motility Angiogenesis [nucleus] (dashed line)

Genes and proteins (84): KRAS, CCND1, MYC, RPS6, AXL, PRKCA, SHC1, IGF1R, EIF4E, PDGFRA, SRC, HGF, BAX, IL6R, PLCG1, STAT3, JAK1, BCL2L11, BCL2L1, PTEN, FGFR2, ERBB3, NRG1, EGFR, TGFA, ERBB2, EGF, NRG2, IGF1, VEGFA, PDGFA, PDGFB, PDGFC, PDGFD, FGF2, GAS6, IL6, MET, KDR, PDGFRB, FGFR3, JAK2, GAB1, AKT1, AKT2, AKT3, PDPK1, GSK3B, BAD, EIF4EBP1, MTOR, FOXO3, RPS6KB1, RPS6KB2, EIF4E2, PLCG2, PRKCB, PRKCG, GRB2, ARAF, MAP2K1, MAPK1, BRAF, SOS2, MAPK3, SOS1, HRAS, NF1, MAP2K2, RAF1, SHC2, SHC3, SHC4, BCL2, PIK3CA, PIK3R3, PIK3R1, PIK3CD, PIK3CB, NRAS, MRAS, RRAS, RRAS2, PIK3R2

Metabolites: Diacylglycerol (CHEBI:18035), Erlotinib (HMDB0014671), Gefitinib (CHEBI:49668), PIP3 (HMDB0004249), PIP2 (CHEBI:18348)

Pathway name: EGFR tyrosine kinase inhibitor resistance
Organism: Equus caballus. WikiPathways WP4806.
This pathway was inferred from Homo sapiens pathway WP4806.gpml (WP4806_r141858) with a 97.0% conversion rate.
Classified as: altered tyrosine-specific protein kinase mediated signaling pathway; tyrosine-specific protein kinase mediated signaling pathway; altered growth factor signaling pathway

Tyrosine kinase inhibitors (TKIs) are drugs that inhibit the phosphorylation, and subsequent activation, of tyrosine kinases. TKIs are typically used as cancer therapeutics, but development of resistance to TKIs in cancers is common. This pathway describes several mechanisms of TKI resistance in the context of EGFR signaling. Epidermal Growth Factor Receptor, EGFR, is a transmembrane tyrosine kinase that binds to the EGF-family of ligands. It activates several downstream signaling cascades, including MAPK, and leads to DNA synthesis and cell proliferation. Mutations and over-expression in EGFR is implicated in many cancers. 
The section of the pathway outlined in pink corresponds to mechanisms of TKI resistance. 
This pathway was based on KEGG. Protein phosphorylation sites were added based on information from PhosphoSitePlus.

Linked pathways: Apoptosis; Epithelial-mesenchymal transition
Diagram labels: Legend; Activating mutation; Overexpression; PDGFR abnormality; FGFR activation; IGF1R abnormality; VEGF/VEGFR abnormality; Inactivating mutation or loss of heterozygosity; Low expression; Bypass pathway; Tyrosine kinase inhibitors ineffective due to EGFR mutation; Impairment of apoptotic pathway; Abnormal dimerization of STAT3; Nucleus
Literature for components:
- AXL {+}: PMID 25337673
- IGF1R: PMID 25984556
- IL6 {+}: PMID 11751408
References:
- Akhavan D et al. (2013) De-repression of PDGFRβ transcription promotes acquired resistance to EGFR tyrosine kinase inhibitors in glioblastoma patients. Cancer Discov. PMID 23533263
- Conze D et al. (2001) Autocrine production of interleukin 6 causes multidrug resistance in breast cancer cells. Cancer Res. PMID 11751408
- Hornbeck PV et al. (2015) PhosphoSitePlus, 2014: mutations, PTMs and recalibrations. Nucleic Acids Res. PMID 25514926
- Valtorta E et al. (2013) KRAS gene amplification in colorectal cancer and impact on response to EGFR-targeted therapy. Int J Cancer. PMID 23404247
- Denduluri SK et al. (2015) Insulin-like growth factor (IGF) signaling in tumorigenesis and the development of cancer drug resistance. Genes Dis. PMID 25984556
- Azuma K et al. (2014) FGFR1 activation is an escape mechanism in human lung cancer cells resistant to afatinib, a pan-EGFR family kinase inhibitor. Oncotarget. PMID 25115383
- Ohashi K et al. (2012) Lung cancers with acquired resistance to EGFR inhibitors occasionally harbor BRAF gene mutations but lack mutations in KRAS, NRAS, or MEK1. Proc Natl Acad Sci U S A. PMID 22773810
- de Bruin EC et al. (2014) Reduced NF1 expression confers resistance to EGFR inhibition in lung cancer. Cancer Discov. PMID 24535670
- Ng KP et al. (2012) A common BIM deletion polymorphism mediates intrinsic resistance and inferior responses to tyrosine kinase inhibitors in cancer. Nat Med. PMID 22426421
- Wu X et al. (2014) AXL kinase as a novel target for cancer therapy. Oncotarget. PMID 25337673
- Engelman JA et al. (2007) MET amplification leads to gefitinib resistance in lung cancer by activating ERBB3 signaling. Science. PMID 17463250
- Kuan CT et al. (2001) EGF mutant receptor vIII as a molecular target in cancer therapy. Endocr Relat Cancer. PMID 11397666
- Huang TH et al. (2009) Up-regulation of miR-21 by HER2/neu signaling promotes cell invasion. J Biol Chem. PMID 19419954